A KEGG organism pathway
Organism: Streptomyces albidicamelliae (Prokaryotes > Bacteria > Actinomycetota > Streptomyces)
Derived from the reference map by orthology, which does not show that the pathway is active here.
Only part of this genome's gene assignments is listed here.

[Reaction sequence 1 (genes listed for only part of it)]
1. 5-Phospho-alpha-D-ribose 1-diphosphate <=> 1-(5-Phospho-D-ribosyl)-ATP. 1-(5-Phospho-D-ribosyl)-ATP + Diphosphate <=> ATP + 5-Phospho-alpha-D-ribose 1-diphosphate (R01071, EC 2.4.2.17). Catalysed by ATP phosphoribosyltransferase: hisG (N8I86_08000).
2. 1-(5-Phospho-D-ribosyl)-ATP => Phosphoribosyl-AMP. Reaction R04035.
3. Phosphoribosyl-AMP => 5-(5-Phospho-D-ribosylaminoformimino)-1-(5-phosphoribosyl)-imidazole-4-carboxamide. Phosphoribosyl-AMP + H2O <=> 5-(5-Phospho-D-ribosylaminoformimino)-1-(5-phosphoribosyl)-imidazole-4-carboxamide (R04037, EC 3.5.4.19). Catalysed by phosphoribosyl-AMP cyclohydrolase: hisI (N8I86_11455).
4. 5-(5-Phospho-D-ribosylaminoformimino)-1-(5-phosphoribosyl)-imidazole-4-carboxamide => N-(5'-Phospho-D-1'-ribulosylformimino)-5-amino-1-(5''-phospho-D-ribosyl)-4-imidazolecarboxamide. Reaction R04640.
5. N-(5'-Phospho-D-1'-ribulosylformimino)-5-amino-1-(5''-phospho-D-ribosyl)-4-imidazolecarboxamide => D-erythro-1-(Imidazol-4-yl)glycerol 3-phosphate. N-(5'-Phospho-D-1'-ribulosylformimino)-5-amino-1-(5''-phospho-D-ribosyl)-4-imidazolecarboxamide + L-Glutamine <=> D-erythro-1-(Imidazol-4-yl)glycerol 3-phosphate + 1-(5'-Phosphoribosyl)-5-amino-4-imidazolecarboxamide + L-Glutamate (R04558, EC 4.3.2.10). Catalysed by imidazole glycerol-phosphate synthase subunit HisF: hisF (N8I86_11480); imidazole glycerol-phosphate synthase subunit HisH: hisH (N8I86_11495).
6. D-erythro-1-(Imidazol-4-yl)glycerol 3-phosphate => 3-(Imidazol-4-yl)-2-oxopropyl phosphate. D-erythro-1-(Imidazol-4-yl)glycerol 3-phosphate <=> 3-(Imidazol-4-yl)-2-oxopropyl phosphate + H2O (R03457, EC 4.2.1.19). Catalysed by imidazoleglycerol-phosphate dehydratase: hisB (N8I86_11505).
7. 3-(Imidazol-4-yl)-2-oxopropyl phosphate <=> L-Histidinol phosphate. L-Histidinol phosphate + 2-Oxoglutarate <=> 3-(Imidazol-4-yl)-2-oxopropyl phosphate + L-Glutamate (R03243, EC 2.6.1.9). Catalysed by histidinol-phosphate aminotransferase: cobC (N8I86_10375).
8. L-Histidinol phosphate => L-Histidinol. L-Histidinol phosphate + H2O <=> L-Histidinol + Orthophosphate (R03013, EC 3.1.3.15). Catalysed by histidinol-phosphatase: hisN (N8I86_25120).
9. L-Histidinol => L-Histidinal. L-Histidinol + NAD+ <=> L-Histidinal + NADH + H+ (R03012, EC 1.1.1.23). Catalysed by histidinol dehydrogenase: hisD (N8I86_11515).
10. L-Histidinal => L-Histidine. L-Histidinal + H2O + NAD+ <=> L-Histidine + NADH + H+ (R01163, EC 1.1.1.23). Catalysed by histidinol dehydrogenase: hisD.

[Reaction sequence 2 (genes listed for only part of it)]
1. L-Glutamate + L-Cysteine => gamma-L-Glutamyl-L-cysteine. ATP + L-Glutamate + L-Cysteine <=> ADP + Orthophosphate + gamma-L-Glutamyl-L-cysteine (R00894, EC 6.3.2.2). Catalysed by glutamate---cysteine ligase: egtA (N8I86_32475).
2. New starting compound: L-Histidine => Hercynine. L-Histidine + 3 S-Adenosyl-L-methionine + H+ <=> Hercynine + 3 S-Adenosyl-L-homocysteine (R01169, EC 2.1.1.44). Catalysed by L-histidine Nalpha-methyltransferase: egtD (N8I86_32460).
3. gamma-L-Glutamyl-L-cysteine + Hercynine => gamma-L-Glutamyl-S-(hercyn-2-yl)-L-cysteine S-oxide. Hercynine + gamma-L-Glutamyl-L-cysteine + Oxygen <=> gamma-L-Glutamyl-S-(hercyn-2-yl)-L-cysteine S-oxide + H2O (R11013, EC 1.14.99.50). Catalysed by gamma-glutamyl hercynylcysteine S-oxide synthase: egtB (N8I86_32470).
4. gamma-L-Glutamyl-S-(hercyn-2-yl)-L-cysteine S-oxide => S-(Hercyn-2-yl)-L-cysteine S-oxide. gamma-L-Glutamyl-S-(hercyn-2-yl)-L-cysteine S-oxide + H2O <=> S-(Hercyn-2-yl)-L-cysteine S-oxide + L-Glutamate (R11021, EC 3.5.1.118). Catalysed by gamma-glutamyl hercynylcysteine S-oxide hydrolase: egtC (N8I86_32465).
5. S-(Hercyn-2-yl)-L-cysteine S-oxide => Ergothioneine. Reaction R11023.

[Further reactions]
  L-Histidine => Urocanate. L-Histidine <=> Urocanate + Ammonia (R01168, EC 4.3.1.3). Catalysed by histidine ammonia-lyase: hutH (N8I86_23885).
  4-Imidazolone-5-propanoate => N-Formimino-L-glutamate. 4-Imidazolone-5-propanoate + H2O <=> N-Formimino-L-glutamate (R02288, EC 3.5.2.7). Catalysed by imidazolonepropionase: hutI (N8I86_16750).
  Imidazole-4-acetaldehyde => Imidazole-4-acetate. Imidazole-4-acetaldehyde + NAD+ + H2O <=> Imidazole-4-acetate + NADH + H+ (R04065, EC 1.2.1.3). Catalysed by aldehyde dehydrogenase (NAD+): N8I86_04610, N8I86_18310.
  N-Methylhistamine => Methylimidazole acetaldehyde. N-Methylhistamine + H2O + Oxygen <=> Methylimidazole acetaldehyde + Ammonia + Hydrogen peroxide (R04674, EC 1.4.3.4). Catalysed by monoamine oxidase: N8I86_04135.

The pathway described above: Histidine metabolism - Streptomyces albidicamelliae
KEGG pathway sabd00340
Class: Metabolism > Amino acid metabolism

[Modules complete in this genome]
  Histidine biosynthesis, PRPP => histidine (M00026)
